Organism: Malus domestica
Source: MapMan bin assignment (PLAZA 5.0)

Genes assigned to this bin (2):
- MD14G1214300
- MD06G1203500

MapMan bin: Protein biosynthesis > organelle machinery > mitochondrial ribosome > mitochondrial ribosome-associated proteins > regulatory protein (PNM1)
Identifier: 17.7.1.3.1
Parent bin: Protein biosynthesis > organelle machinery > mitochondrial ribosome > mitochondrial ribosome-associated proteins
